Organism: Aureimonas fodinaquatilis. Proteins placed by automatic annotation (unreviewed entries).

Member: thymidylate synthase (EC 2.1.1.45). Genes: thyA (FPY71_05900, A0A5B0E1R6)
  dUMP + (6R)-5,10-methylene-5,6,7,8-tetrahydrofolate = 7,8-dihydrofolate + dTMP [RHEA:12104]

Pathway: dTTP biosynthesis (pyrimidine metabolism) in Aureimonas fodinaquatilis.
